Phospholipid metabolism in Pedobacter cryophilus

Class: Lipid metabolism. Proteins placed by automatic annotation (unreviewed entries).

Member: acyl phosphate:glycerol-3-phosphate acyltransferase (EC 2.3.1.275). Genes: plsY (FA046_12015, A0A4U1BWT5)
  an acyl phosphate + sn-glycerol 3-phosphate = a 1-acyl-sn-glycero-3-phosphate + phosphate [RHEA:34075]
Member: phosphate acyltransferase (EC 2.3.1.274). Genes: plsX (FA046_01635, A0A4V5NY05)
  a fatty acyl-[ACP] + phosphate = an acyl phosphate + holo-[ACP] [RHEA:42292]
